MapMan bin: Coenzyme metabolism > chlorophyll metabolism > chlorophyll biosynthesis > magnesium-chelatase complex
Species: Magnolia biondii
Database: MapMan bin assignment (PLAZA 5.0)
Identifier: 7.13.1.1
Parent bin: Coenzyme metabolism > chlorophyll metabolism > chlorophyll biosynthesis
Child terms with annotated genes: Coenzyme metabolism > chlorophyll metabolism > chlorophyll biosynthesis > magnesium-chelatase complex > component CHLD (1); Coenzyme metabolism > chlorophyll metabolism > chlorophyll biosynthesis > magnesium-chelatase complex > component CHLH (1); Coenzyme metabolism > chlorophyll metabolism > chlorophyll biosynthesis > magnesium-chelatase complex > accessory component GUN4 (1)

Coenzyme metabolism > chlorophyll metabolism > chlorophyll biosynthesis > magnesium-chelatase complex > component CHLD (1):
- MBI13_g04765_MAGBIO

Coenzyme metabolism > chlorophyll metabolism > chlorophyll biosynthesis > magnesium-chelatase complex > component CHLH (1):
- MBI17_g13973_MAGBIO

Coenzyme metabolism > chlorophyll metabolism > chlorophyll biosynthesis > magnesium-chelatase complex > accessory component GUN4 (1):
MBI08_g14954_MAGBIO
